Organism: Magnusiomyces paraingens. Proteins placed by automatic annotation (unreviewed entries).

Other members. Genes: SAPINGB_P002600 (A0A5E8BF08)

Pathway: L-alanine degradation via transaminase pathway (amino-acid degradation) in Magnusiomyces paraingens.
